Biosynthesis of siderophore group nonribosomal peptides - Facklamia hominis
KEGG pathway fhm01053
Organism: Facklamia hominis (Prokaryotes > Bacteria > Bacilli > Facklamia)
Derived from the reference map by orthology, which does not show that the pathway is active here.
Class: Metabolism > Metabolism of terpenoids and polyketides

Genes
  R0V13_03420: amino acid adenylation domain-containing protein [K12240; EC 6.2.1.69]
  R0V13_03400: AMP-binding protein [K04783; EC 6.3.2.-]
